A KEGG organism pathway
Organism: Palaeococcus pacificus (Prokaryotes > Archaea > Methanobacteriota > Palaeococcus)
Genes are placed on KEGG's reference pathway by orthology. The organism may not use every step.

[Reactions]
- Acetyl-CoA <=> Acetoacetyl-CoA. 2 Acetyl-CoA <=> CoA + Acetoacetyl-CoA (R00238, EC 2.3.1.9). Catalysed by acetyl-CoA C-acetyltransferase: PAP_04775.
- Acetoacetyl-CoA + Acetyl-CoA => (S)-3-Hydroxy-3-methylglutaryl-CoA. (S)-3-Hydroxy-3-methylglutaryl-CoA + CoA <=> Acetyl-CoA + H2O + Acetoacetyl-CoA (R01978, EC 2.3.3.10). Catalysed by hydroxymethylglutaryl-CoA synthase: PAP_04780.
- 4-Aminobutanoate <=> Succinate semialdehyde. 4-Aminobutanoate + 2-Oxoglutarate <=> Succinate semialdehyde + L-Glutamate (R01648, EC 2.6.1.19). Catalysed by 4-aminobutyrate aminotransferase: PAP_04390, PAP_04910, PAP_09565.
- Pyruvate => Acetyl-CoA. 2 Reduced ferredoxin + Acetyl-CoA + CO2 + 2 H+ <=> 2 Oxidized ferredoxin + Pyruvate + CoA (R01196, EC 1.2.7.1, 1.2.7.11). Catalysed by pyruvate ferredoxin oxidoreductase alpha subunit: porA (PAP_04325); pyruvate ferredoxin oxidoreductase beta subunit: PAP_04330; pyruvate ferredoxin oxidoreductase delta subunit: porD (PAP_04320); 2-oxoglutarate/2-oxoacid ferredoxin oxidoreductase subunit alpha: PAP_03305, PAP_05650, PAP_05665; 2-oxoglutarate/2-oxoacid ferredoxin oxidoreductase subunit beta: PAP_03310, PAP_05655, PAP_05670; 2-oxoisovalerate/pyruvate ferredoxin oxidoreductase gamma subunit: PAP_04300.
- Maleic acid <=> Fumarate (R01087, EC 5.2.1.1). Catalysed by maleate isomerase: PAP_04900.
- Glutaconyl-1-CoA => Crotonoyl-CoA. Glutaconyl-1-CoA <=> Crotonoyl-CoA + CO2 (R03028, EC 1.3.8.6, 7.2.4.5). Catalysed by carboxybiotin decarboxylase: PAP_07985; glutaconyl-CoA/methylmalonyl-CoA decarboxylase subunit gamma: PAP_07990; glutaconyl-CoA/methylmalonyl-CoA decarboxylase subunit delta: PAP_07995.

[Compounds on the reference map, across all species]
Pyruvate; Acetyl-CoA; L-Glutamate; 2-Oxoglutarate; Succinate; Succinyl-CoA; Fumarate; Methanol; Butanoyl-CoA; Acetoacetate; Acetone; Succinate semialdehyde; Butanoic acid; Acetoacetyl-CoA; 4-Aminobutanoate; (S)-3-Hydroxy-3-methylglutaryl-CoA; (R)-Malate; Diacetyl; (R)-Acetoin; Crotonoyl-CoA; 4-Hydroxybutanoic acid; (R)-3-Hydroxybutanoate; (S)-3-Hydroxybutanoyl-CoA; Maleic acid; Butanal; (S)-Acetoin; Propan-2-ol; Vinylacetyl-CoA; Glutaconyl-1-CoA; Butanoylphosphate; 2-Hydroxyglutarate; (R,R)-Butane-2,3-diol; (S,S)-Butane-2,3-diol; 2-Hydroxyglutaryl-CoA; (R)-3-Hydroxybutanoyl-CoA; (R)-3-((R)-3-Hydroxybutanoyloxy)butanoate; (S)-2-Acetolactate; 1-Butanol; Poly-beta-hydroxybutyrate; 3-Butynoate; 3-Butyn-1-al; 3-Butyn-1-ol; 4-Hydroxybutyryl-CoA; Methyl acetate; meso-2,3-Butanediol; Propane; Butane

The pathway described above: Butanoate metabolism - Palaeococcus pacificus
KEGG pathway ppac00650
Class: Metabolism > Carbohydrate metabolism

[Related pathways]
- Glycolysis / Gluconeogenesis; Citrate cycle (TCA cycle); Alanine, aspartate and glutamate metabolism; Arginine and proline metabolism; Pyruvate metabolism; Vitamin B6 metabolism
